A KEGG organism pathway
Organism: Polyodon spathula (Mississippi paddlefish) (Eukaryotes > Animals > Fishes > other Actinopterygii)
Derived from the reference map by orthology, which does not show that the pathway is active here.

[Genes]
  121324521: alpha-(1,6)-fucosyltransferase-like [K00717; EC 2.4.1.68]
  121330142: alpha-(1,6)-fucosyltransferase [K00717; EC 2.4.1.68]
  121306309: N-acetyllactosaminide beta-1,3-N-acetylglucosaminyltransferase 2-like [K00741; EC 2.4.1.149]
  121316135: N-acetyllactosaminide beta-1,3-N-acetylglucosaminyltransferase 2-like [K00741; EC 2.4.1.149]
  121317262: N-acetyllactosaminide beta-1,3-N-acetylglucosaminyltransferase 2-like [K00741; EC 2.4.1.149]
  121313692: CMP-N-acetylneuraminate-beta-galactosamide- alpha-2,3-sialyltransferase 1-like [K00780; EC 2.4.3.2, 2.4.3.4]
  121314019: CMP-N-acetylneuraminate-beta-galactosamide- alpha-2,3-sialyltransferase 1-like [K00780; EC 2.4.3.2, 2.4.3.4]
  121326896: CMP-N-acetylneuraminate-beta-1,4-galactoside alpha-2,3-sialyltransferase-like isoform X1 [K00781; EC 2.4.3.6]
  121330892: CMP-N-acetylneuraminate-beta-1,4-galactoside alpha-2,3-sialyltransferase-like isoform X1 [K00781; EC 2.4.3.6]
  121294449: carbohydrate sulfotransferase 1-like [K01022; EC 2.8.2.21]
  121317797: carbohydrate sulfotransferase 1-like [K01022; EC 2.8.2.21]
  121319087: carbohydrate sulfotransferase 1-like [K01022; EC 2.8.2.21]
  121330202: carbohydrate sulfotransferase 1-like [K01022; EC 2.8.2.21]
  121296114: CMP-N-acetylneuraminate-beta-galactosamide- alpha-2,3-sialyltransferase 2-like [K03368; EC 2.4.3.2, 2.4.3.4]
  121325185: CMP-N-acetylneuraminate-beta-galactosamide- alpha-2,3-sialyltransferase 2-like [K03368; EC 2.4.3.2, 2.4.3.4]
  121294868: beta-1,4-galactosyltransferase 1-like [K07966; EC 2.4.1.22, 2.4.1.90, 2.4.1.38, 2.4.1.-]
  121323269: beta-1,4-galactosyltransferase 1-like [K07966; EC 2.4.1.22, 2.4.1.90, 2.4.1.38, 2.4.1.-]
  121326361: beta-1,4-galactosyltransferase 2-like isoform X1 [K07967; EC 2.4.1.22, 2.4.1.90, 2.4.1.38, 2.4.1.-]
  b4galt2 (121330481): beta-1,4-galactosyltransferase 2 [K07967; EC 2.4.1.22, 2.4.1.90, 2.4.1.38, 2.4.1.-]
  121298694: beta-1,4-galactosyltransferase 3-like [K07968; EC 2.4.1.90, 2.4.1.38, 2.4.1.-]
  121304234: beta-1,4-galactosyltransferase 3-like [K07968; EC 2.4.1.90, 2.4.1.38, 2.4.1.-]
  b4galt3 (121305383): beta-1,4-galactosyltransferase 3 isoform X1 [K07968; EC 2.4.1.90, 2.4.1.38, 2.4.1.-]
  121320354: beta-1,4-galactosyltransferase 3-like [K07968; EC 2.4.1.90, 2.4.1.38, 2.4.1.-]
  121302655: beta-1,4-galactosyltransferase 4-like [K07969; EC 2.4.1.90, 2.4.1.275, 2.4.1.-]
  121321209: beta-1,4-galactosyltransferase 4-like [K07969; EC 2.4.1.90, 2.4.1.275, 2.4.1.-]

The pathway described above: Glycosaminoglycan biosynthesis - keratan sulfate - Polyodon spathula (Mississippi paddlefish)
KEGG pathway pspa00533
Class: Metabolism > Glycan biosynthesis and metabolism
